Glycolysis in Daedalea quercina L-15889

Class: Carbohydrate degradation. Proteins placed by automatic annotation (unreviewed entries).

Sub-pathway: D-glyceraldehyde 3-phosphate and glycerone phosphate from D-glucose
Step 1 of 4: hexokinase (EC 2.7.1.1). Genes: DAEQUDRAFT_733953 (A0A165KMI5)
  a D-hexose + ATP = a D-hexose 6-phosphate + ADP + H(+) [RHEA:22740]
  D-fructose + ATP = D-fructose 6-phosphate + ADP + H(+) [RHEA:16125]
Step 2 of 4: glucose-6-phosphate isomerase (EC 5.3.1.9). Genes: pgi (DAEQUDRAFT_727344, A0A165Q2B2)
  alpha-D-glucose 6-phosphate = beta-D-fructose 6-phosphate [RHEA:11816]
Step 3 of 4: 6-phosphofructokinase (EC 2.7.1.11). Genes: DAEQUDRAFT_722099 (A0A165T6N5)
  beta-D-fructose 6-phosphate + ATP = beta-D-fructose 1,6-bisphosphate + ADP + H(+) [RHEA:16109]
Step 4 of 4: fructose-bisphosphate aldolase (EC 4.1.2.13). Genes: DAEQUDRAFT_805213 (A0A165LNJ1)
  beta-D-fructose 1,6-bisphosphate = D-glyceraldehyde 3-phosphate + dihydroxyacetone phosphate [RHEA:14729]

Sub-pathway: D-glyceraldehyde 3-phosphate from glycerone phosphate
Step 1 of 1: triose-phosphate isomerase (EC 5.3.1.1). Genes: DAEQUDRAFT_725055 (A0A165RBN9)
  D-glyceraldehyde 3-phosphate = dihydroxyacetone phosphate [RHEA:18585]

Sub-pathway: pyruvate from D-glyceraldehyde 3-phosphate
Step 1 of 5: glyceraldehyde-3-phosphate dehydrogenase (phosphorylating) (EC 1.2.1.12); glyceraldehyde-3-phosphate dehydrogenase (NAD(P)(+)) (phosphorylating) (EC 1.2.1.59). Genes: DAEQUDRAFT_728352 (A0A165PDQ6)
  D-glyceraldehyde 3-phosphate + phosphate + NAD(+) = (2R)-3-phospho-glyceroyl phosphate + NADH + H(+) [RHEA:10300]
Step 3 of 5: phosphoglycerate mutase (2,3-diphosphoglycerate-dependent) (EC 5.4.2.11); phosphoglycerate mutase (2,3-diphosphoglycerate-independent) (EC 5.4.2.12). Genes: DAEQUDRAFT_721995 (A0A165TGB4)
  (2R)-2-phosphoglycerate = (2R)-3-phosphoglycerate [RHEA:15901]
Step 4 of 5: phosphopyruvate hydratase (EC 4.2.1.11). Genes: DAEQUDRAFT_722048 (A0A165TH39)
  (2R)-2-phosphoglycerate = phosphoenolpyruvate + H2O [RHEA:10164]
Step 5 of 5: pyruvate kinase (EC 2.7.1.40). Genes: DAEQUDRAFT_720347 (A0A165UMB0)
  pyruvate + ATP = phosphoenolpyruvate + ADP + H(+) [RHEA:18157]

Not placed at a step:
Other members. Genes: DAEQUDRAFT_748410 (A0A165U7P1)
